Organism: Batrachochytrium dendrobatidis JAM81. Proteins placed by automatic annotation (unreviewed entries).

Sub-pathway: phosphatidylethanolamine from CDP-diacylglycerol
Step 2 of 2: phosphatidylserine decarboxylase (EC 4.1.1.65). Genes: PSD2 (BATDEDRAFT_10615, F4NZB1)
  a 1,2-diacyl-sn-glycero-3-phospho-L-serine + H(+) = a 1,2-diacyl-sn-glycero-3-phosphoethanolamine + CO2 [RHEA:20828]

Not placed at a step:
Other members. Genes: BATDEDRAFT_8814 (F4NS17), BATDEDRAFT_9006 (F4NV12)

Pathway: phosphatidylethanolamine biosynthesis (phospholipid metabolism) in Batrachochytrium dendrobatidis JAM81.
